Organism: Setaria italica
Source: MapMan bin assignment (PLAZA 5.0)

Small subunit (1):
Seita.5G055800

Large subunit (1):
Seita.8G193200

MapMan bin: RNA biosynthesis > RNA polymerase I-dependent transcription > TFIf basal transcription factor heterodimer
Identifier: 15.2.5
Parent bin: RNA biosynthesis > RNA polymerase I-dependent transcription
Child terms with annotated genes: RNA biosynthesis > RNA polymerase I-dependent transcription > TFIf basal transcription factor heterodimer > small subunit (1); RNA biosynthesis > RNA polymerase I-dependent transcription > TFIf basal transcription factor heterodimer > large subunit (1)
